Organism: Saccharothrix tamanrassetensis. Proteins placed by automatic annotation (unreviewed entries).

Sub-pathway: glycine from L-threonine
Step 1 of 2: L-threonine 3-dehydrogenase (EC 1.1.1.103). Genes: tdh (FHS29_007155, A0A841CX09)
  L-threonine + NAD(+) = (2S)-2-amino-3-oxobutanoate + NADH + H(+) [RHEA:13161]
Step 2 of 2: glycine C-acetyltransferase (EC 2.3.1.29). Genes: kbl (FHS29_007156, A0A841CWN1)
  glycine + acetyl-CoA = (2S)-2-amino-3-oxobutanoate + CoA [RHEA:20736]

Pathway: L-threonine degradation via oxydo-reductase pathway (amino-acid degradation) in Saccharothrix tamanrassetensis.
